Organism: Cajanus cajan. Proteins placed by automatic annotation (unreviewed entries).

Sub-pathway: S-adenosyl-L-methionine from L-methionine
Step 1 of 1: methionine adenosyltransferase (EC 2.5.1.6). Genes: H6UJ33, KK1_004004 (A0A151SSC6), KK1_010143 (A0A151TV17), KK1_010869 (A0A151TX09)
  L-methionine + ATP + H2O = S-adenosyl-L-methionine + phosphate + diphosphate [RHEA:21080]

Not placed at a step:
Other members. Genes: KK1_002355 (A0A151SN10), KK1_015066 (A0A151SXU6), KK1_011011 (A0A151TXG0)

Pathway: S-adenosyl-L-methionine biosynthesis (amino-acid biosynthesis) in Cajanus cajan.
